DNA damage response > DNA repair mechanisms > nucleotide excision repair (NER) > multifunctional TFIIh complex
Galdieria sulphuraria, MapMan bin assignment (Mercator4 X4, Ensembl Plants 39)

Identifier: 14.5.3.3
Parent bin: DNA damage response > DNA repair mechanisms > nucleotide excision repair (NER)
Child terms with annotated genes: DNA damage response > DNA repair mechanisms > nucleotide excision repair (NER) > multifunctional TFIIh complex > XPD subunit (2); DNA damage response > DNA repair mechanisms > nucleotide excision repair (NER) > multifunctional TFIIh complex > SSL1/GTF2H2 subunit (1); DNA damage response > DNA repair mechanisms > nucleotide excision repair (NER) > multifunctional TFIIh complex > SSL2/XPB subunit (1); DNA damage response > DNA repair mechanisms > nucleotide excision repair (NER) > multifunctional TFIIh complex > TFB1 subunit (1); DNA damage response > DNA repair mechanisms > nucleotide excision repair (NER) > multifunctional TFIIh complex > TFB5 subunit (1)

DNA damage response > DNA repair mechanisms > nucleotide excision repair (NER) > multifunctional TFIIh complex > XPD subunit (2):
Gasu_31270 Gasu_49010

DNA damage response > DNA repair mechanisms > nucleotide excision repair (NER) > multifunctional TFIIh complex > SSL1/GTF2H2 subunit (1):
Gasu_15380

DNA damage response > DNA repair mechanisms > nucleotide excision repair (NER) > multifunctional TFIIh complex > SSL2/XPB subunit (1):
Gasu_19890

DNA damage response > DNA repair mechanisms > nucleotide excision repair (NER) > multifunctional TFIIh complex > TFB1 subunit (1):
Gasu_43640

DNA damage response > DNA repair mechanisms > nucleotide excision repair (NER) > multifunctional TFIIh complex > TFB5 subunit (1):
Gasu_48900
